Ubiquinone biosynthesis in Sphingorhabdus lacus

Class: Cofactor biosynthesis. Proteins placed by automatic annotation (unreviewed entries).

Member: 4-hydroxybenzoate polyprenyltransferase (EC 2.5.1.39). Genes: ubiA (EUU25_09460, A0A6I6L9P5)
  all-trans-octaprenyl diphosphate + 4-hydroxybenzoate = 4-hydroxy-3-(all-trans-octaprenyl)benzoate + diphosphate [RHEA:27782]
Member: 2-methoxy-6-polyprenyl-1,4-benzoquinol methylase (EC 2.1.1.201); demethylmenaquinone methyltransferase (EC 2.1.1.163). Genes: ubiE (EUU25_01285, A0A6I6L5Z4)
  a 2-methoxy-6-(all-trans-polyprenyl)benzene-1,4-diol + S-adenosyl-L-methionine = a 5-methoxy-2-methyl-3-(all-trans-polyprenyl)benzene-1,4-diol + S-adenosyl-L-homocysteine + H(+) [RHEA:28286]
  a 2-demethylmenaquinol + S-adenosyl-L-methionine = a menaquinol + S-adenosyl-L-homocysteine + H(+) [RHEA:42640]
Member: 3-demethylubiquinol 3-O-methyltransferase (EC 2.1.1.64); 2-polyprenyl-6-hydroxyphenol methylase (EC 2.1.1.222). Genes: ubiG (EUU25_01080, A0A6I6L5M4)
  a 3-demethylubiquinol + S-adenosyl-L-methionine = a ubiquinol + S-adenosyl-L-homocysteine + H(+) [RHEA:44380]
  a 3-(all-trans-polyprenyl)benzene-1,2-diol + S-adenosyl-L-methionine = a 2-methoxy-6-(all-trans-polyprenyl)phenol + S-adenosyl-L-homocysteine + H(+) [RHEA:31411]
Member: 3-demethoxyubiquinol 3-hydroxylase (EC 1.14.99.60). Genes: coq7 (EUU25_13990, A0A6I6L9X5)
  a 5-methoxy-2-methyl-3-(all-trans-polyprenyl)benzene-1,4-diol + AH2 + O2 = a 3-demethylubiquinol + A + H2O [RHEA:50908]
Other members. Genes: ubiB (EUU25_01280, A0A6I6L1Q3), EUU25_12455 (A0A6I6LE70)
